# Aminopropylcadaverine Biosynthesis (SMP0645626, PW685971)

Organism: Leminorella grimontii ATCC 33999 = DSM 5078
Category: Metabolite Pathway / Metabolic
Propagated by homology from SMP0002053

## Description
Aminopropylcadaverine, a polyamine, is the final product of aminopropylcadaverine biosynthesis pathway. Polyamines are involved in protein synthesis, DNA and RNA related processes, as well as the facilitation of cell stress resistance and membrane integrity; therefore polyamines are essential for cell growth. In this pathway, L-lysine is produced by lysine biosynthesis, then lysine decarboxylase will convert L-lysine into cadaverine. In the final step, spermidine synthase will catalyze cadaverine and decarboxy-SAM to aminopropylcadaverine as well as 5'-Methylthioadenosine.

## Compounds and other labels in the diagram
5'-Methylthioadenosine; Aminopropylcadaverine; Cadaverine; Carbon dioxide; Decarboxy-SAM; Hydrogen Ion; L-Lysine